Organism: Gallus gallus

Receptors in cell-cell communication lists:
1. TNFRSF8: listed by ConnectomeDB2025; inferred from the human pair; PMID 11754357, 8391931

Ligand: TNFSF8